D-alanine biosynthesis in Sinorhizobium saheli

Class: Amino-acid biosynthesis. Proteins placed by automatic annotation (unreviewed entries).

Sub-pathway: D-alanine from L-alanine
Step 1 of 1: alanine racemase (EC 5.1.1.1). Genes: ATB98_27370 (A0A178XXJ8), ATB98_17155 (A0A178YAW2)
  L-alanine = D-alanine [RHEA:20249]
